Biosynthesis of various plant secondary metabolites - Leifsonia sp. PS1209
KEGG pathway leif00999
Organism: Leifsonia sp. PS1209 (Prokaryotes > Bacteria > Actinomycetota > Leifsonia)
Derived from the reference map by orthology, which does not show that the pathway is active here.
Only part of this genome's gene assignments is listed here.
Class: Metabolism > Biosynthesis of other secondary metabolites

[Reactions]
* L-Methionine => S-Adenosyl-L-methionine. Orthophosphate + Diphosphate + S-Adenosyl-L-methionine <=> ATP + L-Methionine + H2O (R00177, EC 2.5.1.6). Catalysed by S-adenosylmethionine synthetase: HF024_10745.
* cis-beta-D-Glucosyl-2-hydroxycinnamate => cis-2-Hydroxycinnamate. cis-beta-D-Glucosyl-2-hydroxycinnamate + H2O <=> cis-2-Hydroxycinnamate + D-Glucose (R04998, EC 3.2.1.21). Catalysed by beta-glucosidase: HF024_17880; beta-glucosidase: HF024_01475, HF024_03160.
